Menaquinone biosynthesis in Halalkalibacterium halodurans C-125

Genome GCF_000011145.1 (Bacilli); 6 of 12 orthologous groups present.

- MenH, 2-succinyl-6-hydroxy-2,4-cyclohexadiene-1-carboxylate synthase (COG0596; EC 4.2.99.20): AYT26_RS04075 (WP_010896936.1, 260 aa), AYT26_RS11535 (WP_010898435.1, 285 aa), AYT26_RS13685 (WP_010898867.1, 260 aa), AYT26_RS19095 (WP_010899930.1, 259 aa), AYT26_RS19605 (WP_010900033.1, 241 aa), AYT26_RS19740 (WP_010900058.1, 79 aa), AYT26_RS19745 (WP_010900059.1, 77 aa)
- MenE/FadK, O-succinylbenzoic acid-CoA ligase (COG0318; EC 6.2.1.26): AYT26_RS05955 (WP_010897301.1, 546 aa), AYT26_RS09865 (WP_010898091.1, 538 aa), AYT26_RS10220 (WP_010898164.1, 513 aa), AYT26_RS15610 (WP_010899247.1, 564 aa), AYT26_RS15615 (WP_010899248.1, 566 aa)
- FadM, 1,4-dihydroxy-2-naphthoyl-CoA hydrolase (COG0824; EC 3.1.2.28): AYT26_RS10185 (WP_010898157.1, 138 aa), AYT26_RS11575 (WP_010898444.1, 143 aa), AYT26_RS15545 (WP_010899234.1, 153 aa)
- MqnA, Chorismate dehydratase (COG1427; EC 4.2.1.151): AYT26_RS08515 (WP_010897814.1, 287 aa)
- MtnN, Futalosine hydrolase (COG0775; EC 3.2.2.26): AYT26_RS06680 (WP_010897447.1, 231 aa), AYT26_RS13555 (WP_041820690.1, 217 aa), AYT26_RS16280 (WP_010899380.1, 233 aa)
- MqnD, 1,4-dihydroxy-6-naphtoate synthase (COG2107; EC 4.1.-.-): AYT26_RS13550 (WP_010898838.1, 279 aa)
Not found in this genome: MenF (COG1169), MenD (COG1165), MenC (COG1441), MenB (COG0447), MenA (COG1575), Add (COG1816)
